Organism: Carpinus fangiana
Source: MapMan bin assignment (PLAZA 5.0)

Genes assigned to this bin (1):
- Cfa024306

MapMan bin: Cellular respiration > oxidative phosphorylation > cytochrome c oxidase complex > accessory assembly components > component SURF1
Identifier: 2.4.5.2.8
Parent bin: Cellular respiration > oxidative phosphorylation > cytochrome c oxidase complex > accessory assembly components
